# Protein homeostasis > ubiquitin-proteasome system > membrane-associated protein degradation > ER-associated protein degradation (ERAD) > HRD1 E3 ubiquitin ligase complex > associated plant-specific component EBS7

Organism: Gossypium hirsutum
Source: MapMan bin assignment (PLAZA 5.0)

Genes assigned to this bin (2):
- Gohir.A13G208700
- Gohir.D13G213100

Identifier: 19.2.4.2.1.5
Parent bin: Protein homeostasis > ubiquitin-proteasome system > membrane-associated protein degradation > ER-associated protein degradation (ERAD) > HRD1 E3 ubiquitin ligase complex
